N(7)-methylguanine-tRNA biosynthesis in Candidatus Mesenet longicola

Class: tRNA modification. Proteins placed by automatic annotation (unreviewed entries).

Member: tRNA (guanine(46)-N(7))-methyltransferase (EC 2.1.1.33). Genes: trmB (sL5_02290, A0A8J3HX75)
  guanosine(46) in tRNA + S-adenosyl-L-methionine = N(7)-methylguanosine(46) in tRNA + S-adenosyl-L-homocysteine [RHEA:42708]
